Organism: Zea mays Tzi8
Source: MaizeGDB_E2P2_Tzi8 E2P2 pathway table (computationally predicted pathway/genome database)

Reaction steps:
1. UDP-α-D-glucose + sulfite + H+ => UDP-α-D-sulfoquinovopyranose + H2O (EC 3.13.1.1)
   enzyme: UDP-sulfoquinovose synthase, encoded by Zm00042ab362930
2. UDP-α-D-sulfoquinovopyranose + a 1,2-diacyl-sn-glycerol => a 1,2-diacyl-3-(6-sulfo-α-D-quinovosyl)-sn-glycerol + UDP + H+ (EC 2.4.1)
   no enzyme is linked to this step in the database

Genes (1): Zm00042ab362930

The pathway described above is: sulfoquinovosyl diacylglycerol biosynthesis

Identifier: PWYQT-4427
Synonyms: SQDG biosynthesis
Pathway class: Fatty Acid and Lipid Biosynthesis
Evidence in the reference record: computational

Summary (from the reference record of this pathway):
Photosynthetic membranes, such as plant chloroplast membranes, need a certain amount of anionic lipids for their proper function. These anionic lipids can be either provided as phospholipids (i.e. phosphatidylglycerol) or sulfolipids (i.e. sulfoquinovosyldiacylglycerol or SQDG). SQDG is also classified as a glycolipid. However the characteristic structure of SQDG is the unique head group constituent sulfoquinovose, which is a derivative of glucose where 6-hydroxy is replaced by sulfonate. The synthesis of SQDG is not crucial under normal growth condition. It only becomes important when phosphate is limited[PMID 9465123]. Under such conditions, the increase of SQDG levels compensates the decrease of phospholipids and ensures a constant proportion of anionic lipids in chloroplast membranes [PMID 14675442].
